# SNARE interactions in vesicular transport - Labrus mixtus (cuckoo wrasse)
KEGG pathway lmix04130
Organism: Labrus mixtus (cuckoo wrasse) (Eukaryotes > Animals > Fishes > other Teleostei)
Genes are placed on KEGG's reference pathway by orthology. The organism may not use every step.
Class: Genetic Information Processing > Folding, sorting and degradation

Interactions and regulation (reference wiring, genes placed by orthology)
vamp1b group (vamp1b, vamp2, vamp3, 132991483 [VAMP2]) activates the complex of 132993821 [SNAP23] + stx1b group (stx1b, stx2b, stx3b, stx3a, stx4, 132980601 [STX1A], 132991957 [STX1B_2_3]).
vamp4 activates the complex of 132993821 [SNAP23] + stx1b group.
vamp4 activates the complex of stx16 + stx6 + vti1a/vti1b.
ykt6 activates the complex of vti1a/vti1b + stx7l.
bet1l/bet1 activates the complex of sec22bb/sec22ba + gosr2 + stx5a.
sec22bb/sec22ba activates the complex of bnip1a/bnip1b + use1 + stx18.

Genes
132980601: syntaxin 1A [K04560]
stx1b (132954647): (RefSeq) syntaxin-1B [K08486]
stx2b (132973944): (RefSeq) syntaxin-2 isoform X1 [K08486]
stx3b (132981926): (RefSeq) syntaxin 3b isoform X1 [K08486]
stx3a (132986621): (RefSeq) syntaxin-3 [K08486]
132991957: syntaxin-2-like isoform X1 [K08486]
132984943: syntaxin 11 [K08487]
stx11b.1 (132984944): syntaxin 11 [K08487]
stx19 (132987241): syntaxin 11 [K08487]
132993809: syntaxin 11 [K08487]
stx11a (132993810): syntaxin 11 [K08487]
stx7l (132985138): (RefSeq) syntaxin-7 [K08488]
stx16 (132977858): syntaxin 16 [K08489]
stx5a (132982058): syntaxin 5 [K08490]
stx17 (132983983): syntaxin 17 [K08491]
stx18 (132977521): syntaxin 18 [K08492]
vti1a (132955885): vesicle transport through interaction with t-SNAREs 1 [K08493]
vti1b (132993689): vesicle transport through interaction with t-SNAREs 1 [K08493]
gosr1 (132980355): Golgi SNAP receptor complex member 1 [K08495]
132988124: Golgi SNAP receptor complex member 1 [K08495]
gosr2 (132995619): Golgi SNAP receptor complex member 2 [K08496]
bnip1a (132982478): protein transport protein SEC20 [K08497]
bnip1b (132988107): protein transport protein SEC20 [K08497]
stx6 (132971897): syntaxin 6 [K08498]
bet1l (132972943): blocked early in transport 1 [K08504]
bet1 (132990660): blocked early in transport 1 [K08504]
use1 (132963532): unconventional SNARE in the endoplasmic reticulum protein 1 [K08507]
132993821: synaptosomal-associated protein 23-like isoform X1 [K08508]
snap29 (132974491): synaptosomal-associated protein 29 [K08509]
vamp1b (132983094): vesicle-associated membrane protein 1 [K08510]
vamp8 (132973671): vesicle-associated membrane protein 8 [K08512]
si:ch73-234b20.5 (132992431): vesicle-associated membrane protein 8 [K08512]
vamp4 (132959008): vesicle-associated membrane protein 4 [K08513]
132974103: vesicle-associated membrane protein 5-like [K08514]
vamp7 (132982409): (RefSeq) vesicle-associated membrane protein 7 [K08515]
ykt6 (132974479): synaptobrevin homolog YKT6 [K08516]
sec22bb (132961158): vesicle transport protein SEC22 [K08517]
sec22ba (132978817): vesicle transport protein SEC22 [K08517]
stx4 (132955720): (RefSeq) syntaxin-4 isoform X1 [K13502]
vamp2 (132988309): vesicle-associated membrane protein 2 [K13504]
132991483: vesicle-associated membrane protein 2 [K13504]
vamp3 (132977451): vesicle-associated membrane protein 3 [K13505]
